Urea cycle in Achromobacter agilis

Class: Nitrogen metabolism. Proteins placed by automatic annotation (unreviewed entries).

Sub-pathway: L-ornithine and urea from L-arginine
Step 1 of 1: arginase (EC 3.5.3.1). Genes: rocF (AGI3411_02824, A0A446CGB7)
  L-arginine + H2O = urea + L-ornithine [RHEA:20569]
